Organism: Coffea canephora
Source: MapMan bin assignment (PLAZA 5.0)

Genes assigned to this bin (1):
- Cc00_g04260

MapMan bin: Solute transport > carrier-mediated transport > DMT superfamily > NST-TPT group > phosphometabolite transporter (KVAG)
Identifier: 24.2.1.1.2
Parent bin: Solute transport > carrier-mediated transport > DMT superfamily > NST-TPT group
